MapMan bin: RNA processing > pre-mRNA splicing > U2-type-intron-specific major spliceosome
Species: Aegilops tauschii
Database: MapMan bin assignment (PLAZA 5.0)
Identifier: 16.2.1
Parent bin: RNA processing > pre-mRNA splicing
Child terms with annotated genes: RNA processing > pre-mRNA splicing > U2-type-intron-specific major spliceosome > U1 small nuclear ribonucleoprotein particle (snRNP) (15); RNA processing > pre-mRNA splicing > U2-type-intron-specific major spliceosome > U2 small nuclear ribonucleoprotein particle (snRNP) (28); RNA processing > pre-mRNA splicing > U2-type-intron-specific major spliceosome > U4/U6 small nuclear ribonucleoprotein particle (snRNP) (6); RNA processing > pre-mRNA splicing > U2-type-intron-specific major spliceosome > U5 small nuclear ribonucleoprotein particle (snRNP) (9); RNA processing > pre-mRNA splicing > U2-type-intron-specific major spliceosome > U4/U6 U5 small nuclear ribonucleoprotein particle (snRNP) (4)

RNA processing > pre-mRNA splicing > U2-type-intron-specific major spliceosome > U1 small nuclear ribonucleoprotein particle (snRNP) (15):
AET1Gv20426400 AET7Gv20697000 AET1Gv20321400 AET3Gv20930900 AET2Gv20469600 AET6Gv20067100 AET2Gv20798000 AET5Gv21242800 AET1Gv20251900 AET6Gv20503900 AET3Gv20228100 AET6Gv20075800 AET1Gv20412800 AET6Gv20574000 AET5Gv21176800

RNA processing > pre-mRNA splicing > U2-type-intron-specific major spliceosome > U2 small nuclear ribonucleoprotein particle (snRNP) (28):
AET1Gv20368700, AET1Gv20485900, AET1Gv20825200, AET1Gv20951500, AET2Gv20640200, AET2Gv21084200, AET3Gv20188400, AET3Gv20596100, AET3Gv20640800, AET3Gv21172300, AET4Gv20306700, AET4Gv20339700, AET4Gv20548300, AET4Gv20551400, AET5Gv20007000, AET5Gv20062300, AET5Gv20627100, AET5Gv20850000, AET5Gv21083100, AET6Gv20277400, AET6Gv20296700, AET6Gv20368700, AET6Gv20379900, AET6Gv20991100, AET7Gv20800500,
AET7Gv20809200, AET7Gv20932600, AET7Gv21356100

RNA processing > pre-mRNA splicing > U2-type-intron-specific major spliceosome > U4/U6 small nuclear ribonucleoprotein particle (snRNP) (6):
- AET1Gv20905000
- AET2Gv20364700
- AET6Gv20726500
- AET4Gv20577400
- AET4Gv20377000
- AET5Gv20422000

RNA processing > pre-mRNA splicing > U2-type-intron-specific major spliceosome > U5 small nuclear ribonucleoprotein particle (snRNP) (9):
- AET5Gv20479900
- AET1Gv20797600
- AET1Gv20416600
- AET4Gv20775900
- AET1Gv20441200
- AET2Gv21229300
- AET7Gv20328100
- AET7Gv20930700
- AET7Gv21219100

RNA processing > pre-mRNA splicing > U2-type-intron-specific major spliceosome > U4/U6 U5 small nuclear ribonucleoprotein particle (snRNP) (4):
- AET5Gv20422000
- AET2Gv21081100
- AET7Gv20047600
- AET6Gv20870900
